L-threonine degradation via oxydo-reductase pathway in Rubellimicrobium thermophilum DSM 16684

Class: Amino-acid degradation. Proteins placed by automatic annotation (unreviewed entries).

Sub-pathway: glycine from L-threonine
Step 1 of 2: L-threonine 3-dehydrogenase (EC 1.1.1.103). Genes: tdh (ruthe_01559, S9R1K9)
  L-threonine + NAD(+) = (2S)-2-amino-3-oxobutanoate + NADH + H(+) [RHEA:13161]
